2-oxoisovalerate decarboxylation to isobutanoyl-CoA

Organism: Cicer arietinum ICC4958
Source: Carietinum_icc4958Cyc enzyme list, placed on PMN pathways by enzyme name (computationally predicted pathway/genome database)

Identifier: PWY-5046
Synonyms: branched-chain α-keto acid dehydrogenase system; branched-chain α-keto acid dehydrogenase complex; branched-chain 2-oxo acid dehydrogenase complex; branched-chain 2-oxo acid dehydrogenase system
Pathway class: Respiration
Evidence in the reference record: computational

Summary (from the reference record of this pathway):
General information: Branched-chain α-keto acid dehydrogenase, also known as BCKDH, is a mitochondrial multienzyme complex that catalyzes the oxidative decarboxylation of branched-chain α-keto acids, which are the result of the deamination of branched-chain amino acids, such as L-leucine, L-isoleucine and L-valine (see superpathway of leucine, valine, and isoleucine biosynthesis). BCKDH is composed of three catalytic units: (i) a branched-chain α-keto acid decarboxylase, also refered to as E1 subunit (EC 1.2.4.4). This subunit is itself composed of two types of subunits: E1α and E1β; (ii) a dihydrolipoyl transacylase, E2 (EC 2.3.1.168), which was shown to form a 24-mer core with octagonal symmetry [PMID 10933498]; and (iii) a dihydrolipoyl dehydrogenase E3 (EC 1.8.1.4).

Steps:
1. 3-methyl-2-oxobutanoate + a [BCAA dehydrogenase E2 protein] N6-lipoyl-L-lysine + H+ => an [apo BCAA dehydrogenase E2 protein] N6-S-[2-methylpropanoyl]dihydrolipoyl-L-lysine + CO2 (EC 1.2.4.4; 1.2.4.4-RXN)
   enzyme: 3-methyl-2-oxobutanoate dehydrogenase, encoded by Ca_13907, Ca_01778, Ca_17836, Ca_11900
   follows step 3
2. an [apo BCAA dehydrogenase E2 protein] N6-S-[2-methylpropanoyl]dihydrolipoyl-L-lysine + coenzyme A => isobutanoyl-CoA + an [apo BCAA dehydrogenase E2 protein] N6-dihydrolipoyl-L-lysine (EC 2.3.1.168; 2.3.1.168-RXN)
   enzyme: dihydrolipoyllysine-residue (2-methylpropanoyl)transferase, encoded by Ca_19546
3. an [apo BCAA dehydrogenase E2 protein] N6-dihydrolipoyl-L-lysine + NAD+ <=> a [BCAA dehydrogenase E2 protein] N6-lipoyl-L-lysine + NADH + H+ (EC 1.8.1.4; RXN-7719)
   enzyme: dihydrolipoamide dehydrogenase, encoded by Ca_19515, Ca_19567, Ca_28077, Ca_18120, Ca_21911, Ca_12041

Genes (11): Ca_13907, Ca_01778, Ca_17836, Ca_11900, Ca_19546, Ca_19515, Ca_19567, Ca_28077, Ca_18120, Ca_21911, Ca_12041
